PRLHR
Organism: Macaca mulatta

Ligands in cell-cell communication lists:
NPY (Pro-neuropeptide Y): listed by ConnectomeDB2025; inferred from the human pair; PMID 15885496
PRLH: listed by ConnectomeDB2025; inferred from the human pair; PMID 11030716, 9607765